One subsystem of EMBL GEMs Beutenbergia cavernae DSM 12333, a genome-scale metabolic model of Beutenbergia cavernae DSM 12333: 20 reactions and 18 genes.
The model file names no subsystems; reactions are grouped by the subsystem or pathway that their identifiers have in BiGG, VMH, KEGG or MetaCyc, so a group may be only a fragment of its pathway.

reaction | equation | compartment | EC | gene rule | PMID
3-hydroxyisobutyryl-CoA hydrolase | H2O + (S)-3-Hydroxyisobutyryl-CoA → CoA + H+ + 3-Hydroxy-2-methylpropanoate | cytosol | 3.1.2.4 | - | -
3-hydroxyisobutyrate dehydrogenase | NAD+ + 3-Hydroxy-2-methylpropanoate → H+ + NADH + (S)-Methylmalonate semialdehyde | cytosol | 1.1.1.35 | - | -
Acetolactate synthase | H+ + 2 Pyruvate → (S)-2-Acetolactate + CO2 | cytosol | 2.2.1.6 | WP_015881906.1 and WP_015881907.1 | -
Ketol-acid reductoisomerase (2,3-dihydroxy-3-methylbutanoate) | (R)-2,3-Dihydroxy-3-methylbutanoate + NADP+ ⇌ (S)-2-Acetolactate + H+ + NADPH | cytosol | 1.1.1.86 | WP_015881908.1 | -
Acyl CoA dehydrogenase  isobutyryl CoA | O2 + 2 Isobutyryl-CoA → 2 H2O + 2 2-Methylprop-2-enoyl-CoA | cytosol | 1.3.99.2 | WP_015883238.1 or WP_015884329.1 | -
Dihydroxy-acid dehydratase (2,3-dihydroxy-3-methylbutanoate) | (R)-2,3-Dihydroxy-3-methylbutanoate → 3-Methyl-2-oxobutanoate + H2O | cytosol | 4.2.1.9 | WP_012725241.1 or WP_015881902.1 or WP_015881904.1 or WP_083769983.1 | -
2-isopropylmalate synthase | 3-Methyl-2-oxobutanoate + Acetyl-CoA + H2O → 3-Carboxy-3-hydroxy-4-methylpentanoate + CoA + H+ | cytosol | 2.3.3.13 | WP_015881920.1 or WP_015882260.1 | -
2-isopropylmalate hydratase | 2-Isopropylmaleate + H2O ⇌ 3-Carboxy-3-hydroxy-4-methylpentanoate | cytosol | 4.2.1.33 | WP_015882069.1 and WP_015882070.1 | -
Valine dehydrogenase | H2O + NAD+ + L-Valine ⇌ 3-Methyl-2-oxobutanoate + H+ + NADH + Ammonium | cytosol | 1.4.1.23, 1.4.1.9 | WP_015884565.1 | -
Valine transaminase | 2-Oxoglutarate + L-Valine ⇌ 3-Methyl-2-oxobutanoate + L-Glutamate | cytosol | 2.6.1.6 | WP_015881916.1 or WP_083770004.1 | -
Isoleucine transaminase | 2-Oxoglutarate + L-Isoleucine ⇌ (S)-3-Methyl-2-oxopentanoate + L-Glutamate | cytosol | 2.6.1.42 | WP_015881916.1 or WP_083770004.1 | -
Leucine transaminase | 2-Oxoglutarate + L-Leucine ⇌ 4-Methyl-2-oxopentanoate + L-Glutamate | cytosol | 2.6.1.67 | WP_015881916.1 or WP_083770004.1 | -
L leucine dehydrogenase | H2O + L-Leucine + NAD+ ⇌ 4-Methyl-2-oxopentanoate + H+ + NADH + Ammonium | cytosol | 1.4.1.9 | WP_015884565.1 | -
3-isopropylmalate dehydrogenase | 3-Carboxy-2-hydroxy-4-methylpentanoate + NAD+ → 3-Carboxy-4-methyl-2-oxopentanoate + H+ + NADH | cytosol | 1.1.1.85 | WP_015881915.1 | -
2-Oxo-4-methyl-3-carboxypentanoate decarboxylation | 3-Carboxy-4-methyl-2-oxopentanoate + H+ → 4-Methyl-2-oxopentanoate + CO2 | cytosol | 1.1.1.85 | none (spontaneous) | -
3-isopropylmalate dehydratase | 3-Carboxy-2-hydroxy-4-methylpentanoate ⇌ 2-Isopropylmaleate + H2O | cytosol | 4.2.1.33 | WP_015882069.1 and WP_015882070.1 | -
L-threonine deaminase | L-Threonine → 2-Oxobutanoate + Ammonium | cytosol | 4.3.1.19 | WP_015881575.1 | -
2-aceto-2-hydroxybutanoate synthase | 2-Oxobutanoate + H+ + Pyruvate → (S)-2-Aceto-2-hydroxybutanoate + CO2 | cytosol | 2.2.1.6 | - | -
Ketol-acid reductoisomerase (2-Acetolactate) | (S)-2-Aceto-2-hydroxybutanoate + H+ + NADPH ⇌ (R)-2,3-Dihydroxy-3-methylpentanoate + NADP+ | cytosol | 1.1.1.86 | WP_015881908.1 | -
Dihydroxy-acid dehydratase (2,3-dihydroxy-3-methylpentanoate) | (R)-2,3-Dihydroxy-3-methylpentanoate → (S)-3-Methyl-2-oxopentanoate + H2O | cytosol | 4.2.1.9 | WP_012725241.1 or WP_015881902.1 or WP_083769983.1 | -

Subsystem: Valine, leucine, and isoleucine metabolism